modelc (27410/27410-group-assigment-12), a genome-scale metabolic model of Vibrio natriegens NBRC 15636 = ATCC 14048 = DSM 759: subsystems with one or two reactions
The model file names no subsystems; reactions are grouped by the subsystem or pathway that their identifiers have in BiGG, VMH, KEGG or MetaCyc, so a group may be only a fragment of its pathway.

Benzoate degradation
1. 3-oxoadipyl-CoA thiolase, EC 2.3.1.174
   CoA + 3-Oxoadipyl-CoA => Acetyl-CoA + Succinyl-CoA  (cytosol)
   Genes: WP_031779209.1 or WP_061778630.1

Urea cycle and metabolism of amino groups
1. 4-Aminobutyraldehyde:NAD+ oxidoreductase, EC 1.2.1.3
   4-Aminobutanal + H2O + NADP+ => 4-Aminobutanoate + 2 H+ + NADPH  (cytosol)
   Genes: WP_014231945.1 or WP_024372674.1

Alternate Carbon, Butanediol Metabolism
1. Acetoin dehydrogenase
   CoA + NAD+ + R Acetoin => Acetaldehyde + Acetyl-CoA + H+ + NADH  (cytosol)
   Genes: (WP_020333636.1 and WP_020334541.1) or (WP_020334977.1 and WP_020336079.1)

Purine metabolism (De novo)
1. Phosphoribosylaminoimidazole carboxylase  ATP dependent
   5-amino-1-(5-phospho-D-ribosyl)imidazole + ATP + CO2 + H2O => 5-amino-1-(5-phospho-D-ribosyl)imidazole-4-carboxylate + ADP + 2 H+ + Phosphate  (cytosol)
   Genes: WP_005394016.1

IMP Biosynthesis
1. Phosphoribosylaminoimidazole carboxylase, EC 4.1.1.21
   5-amino-1-(5-phospho-D-ribosyl)imidazole + CO2 <=> 5-amino-1-(5-phospho-D-ribosyl)imidazole-4-carboxylate + H+  (cytosol)
   Genes: WP_005394016.1 and WP_020333541.1

TCA cycle
1. Pyruvate dehydrogenase (dihydrolipoamide dehydrogenase) reversible, EC 1.8.1.4
   NAD+ + Dihydrolipoamide => H+ + NADH + Lipoamide  (cytosol)
   Genes: WP_020336079.1
2. Oxoglutarate dehydrogenase (lipoamide), EC 1.2.4.2
   2-Oxoglutarate + H+ + Lipoamide <=> CO2 + S Succinyldihydrolipoamide  (cytosol)

Stickland Reaction
1. D-alanine transaminase, EC 2.6.1.21
   2-Oxoglutarate + D-Alanine <=> D-Glutamate + Pyruvate  (cytosol)
   Genes: WP_020335357.1

Redox Metabolism
1. Aldehyde dehydrogenase  formaldehyde  NAD, EC 1.2.1.46
   Formaldehyde + H2O + NAD+ => Formate + 2 H+ + NADH  (cytosol)
   Genes: WP_014234726.1 or WP_020335219.1 or WP_020335441.1

Purine metabolism
1. Allantoin transport in via proton symport
   Allantoin [extracellular space] + H+ [extracellular space] <=> Allantoin [cytosol] + H+ [cytosol]
   Genes: WP_020336096.1

Urea cycle/amino group metabolism
1. Arginase, EC 3.5.3.1
   L-Arginine + H2O => Ornithine + Urea  (cytosol)
   Genes: WP_020333152.1 or WP_020333159.1

ARG transport
1. Arginine/ornithine antiporter
   Ornithine [cytosol] + L-Arginine [extracellular space] <=> L-Arginine [cytosol] + Ornithine [extracellular space]
   Genes: WP_020335996.1

Alternate Carbon and Nitrogen source, Amines and Polyamines Metabolism
1. Betaine-aldehyde dehydrogenase, EC 1.2.1.8
   Betaine aldehyde + H2O + NADP+ => Glycine betaine + 2 H+ + NADPH  (cytosol)
   Genes: WP_020333793.1 or WP_020335441.1
2. CHOLINE-SULFATASE-RXN, EC 3.1.6.6
   H2O + Choline sulfate => Choline + H+ + Sulfate  (cytosol)
   Genes: WP_020334993.1

Cellulose Metabolism
1. Cellobiose phosphorylase, EC 2.4.1.20
   Phosphate + Cellobiose <=> D-Glucose 1-phosphate + D-Glucose  (cytosol)
   Genes: WP_024372752.1

Nucleotide Metabolism
1. CMP deaminase, EC 3.5.4.12
   CMP + H+ + H2O => Ammonium + UMP  (cytosol)
   Genes: WP_014233800.1
2. 5-Methylcytosine aminohydrolase, EC 3.5.4.1
   H+ + H2O + 5-Methylcytosine <=> Ammonium + Thymine  (cytosol)
   Genes: WP_014230992.1

Pyrimidine metabolism
1. DCMP deaminase, EC 3.5.4.12
   DCMP + H+ + H2O <=> DUMP + Ammonium  (cytosol)
   Genes: WP_014233800.1

Secondary transporters
1. 2-dehydro-3-deoxy-D-gluconate transport via proton symport, reversible
   2-Dehydro-3-deoxy-D-gluconate [extracellular space] + H+ [extracellular space] <=> 2-Dehydro-3-deoxy-D-gluconate [cytosol] + H+ [cytosol]
2. D sorbitol transport in via proton symport
   H+ [extracellular space] + D-Sorbitol [extracellular space] => H+ [cytosol] + D-Sorbitol [cytosol]
   Genes: WP_020335004.1

Phenylacetyl-CoA pathway
1. 1,2-Dihydroxy-1,2-dihydrophenylacetyl-CoA Hydratase/Isomerase/Ketothiolase complex
   CoA + 2 H2O + 1,2-Dihydroxy-1,2-dihydrophenylacetyl-CoA => (3S)-3-Hydroxyadipyl-CoA + Acetyl-CoA + H+ + H2  (cytosol)
   Genes: (WP_020334275.1 and WP_061778630.1) or (WP_020334266.1 and WP_020334275.1 and WP_061778630.1)

Tetrahydrobiopterin
1. 6,7-dihydropteridine reductase, EC 1.5.1.34
   H+ + NADH + 6,7-Dihydrobiopterin => NAD+ + Tetrahydrobiopterin  (cytosol)
   Genes: WP_020336371.1

Pyrimidine catabolism
1. Dihydrouracil dehydrogenase (NADP), EC 1.3.1.2
   5,6-dihydrouracil + NADP+ <=> H+ + NADPH + Uracil  (cytosol)
   Genes: WP_020335657.1

Methane metabolism
1. Formate dehydrogenase, EC 1.2.1.2
   Formate + NAD+ => CO2 + NADH  (cytosol)
   Genes: WP_014231816.1 or WP_020333264.1 or WP_020335329.1 or (WP_020334847.1 and WP_020334849.1)

Wood Ljungadhl Pathway
1. Formate Dehydrogenase(Ferredoxin dependent)
   CO2 + H+ + Ferredoxin (reduced form 4:2) => Formate + Ferredoxin (oxidized form 4:2)  (cytosol)
   Genes: WP_020335329.1

Iron uptake and metabolism
1. Flavodoxin reductase (NADPH)
   2 Flavodoxin semi oxidized + NADPH => 2 Flavodoxin reduced + H+ + NADP+  (cytosol)
   Genes: (WP_014230845.1 and WP_014234970.1) or (WP_014231139.1 and WP_014234970.1)

Membrane bioenergetics
1. FMN reductase  NADPH dependent
   FMN + H+ + NADPH => NADP+ + Flavin mononucleotide reduced  (cytosol)
   Genes: WP_020333464.1

Photosynthesis
1. Ferredoxin---NADP+ reductase, EC 1.18.1.2
   H+ + NADP+ + 2 Reduced ferredoxin <=> NADPH + 2 Oxidized ferredoxin  (cytosol)
   Genes: WP_020333842.1

Glycolysis
1. GADktpp, EC 1.1.99.3
   FAD [cytosol] + D-Gluconate [periplasm] <=> FADH2 [cytosol] + 2-Dehydro-D-gluconate [periplasm]
   Genes: WP_020333147.1 and WP_020333148.1

One carbon pool by folate
1. Glycine cleavage complex, EC 2.1.2.10
   5,6,7,8-Tetrahydrofolate + S Aminomethyldihydrolipoylprotein => 5,10-Methylenetetrahydrofolate + Ammonium + Dihydrolipolprotein  (cytosol)
   Genes: WP_014234303.1

Glucan Metabolism
1. Glucan hydrolysis by beta-1,4- and beta-1,3 glucosidase
   3 H2O + Beta-1,3/1,4-glucan (Barley, n=4, Glc beta1->3,4 Glc) => 4 D-Glucose  (cytosol)
   Genes: WP_020335339.1
2. Glucan hydrolysis by beta-1,4- and beta-1,3 glucosidase
   5 H2O + Beta-1,3/1,4-glucan (Barley, n=6, Glc beta1->3,4 Glc) => 6 D-Glucose  (cytosol)
   Genes: WP_020335339.1

Calvin cycle/Pentose phosphate pathway
1. Glyoxalase I; Ni-dependent, EC 4.4.1.5
   (R)-S-Lactoylglutathione <=> Reduced glutathione + Methylglyoxal  (cytosol)
   Genes: WP_014232544.1
2. Phosphoribulokinase, EC 2.7.1.19
   ATP + D-Ribulose 5-phosphate => ADP + H+ + D-Ribulose 1,5-bisphosphate  (cytosol)
   Genes: WP_014233188.1

Glutathione metabolism
1. Glutathione peridoxase, EC 1.11.1.9
   2 Reduced glutathione + Hydrogen peroxide => Oxidized glutathione + 2 H2O  (cytosol)
   Genes: WP_020334131.1

Nitrite metabolism
1. Hydroxylamine reductase, EC 1.7.99.1
   2 H+ + NADH + Hydroxylamine => H2O + NAD+ + Ammonium  (cytosol)
   Genes: WP_020332976.1
2. NTRARz
   Nitrate + Reduced thioredoxin => H2O + Nitrite + Oxidized thioredoxin  (cytosol)
   Genes: WP_014230916.1

Terpenoid backbone biosynthesis
1. Hydroxymethylglutaryl-CoA lyase, EC 4.1.3.4
   Hydroxymethylglutaryl CoA C27H39N7O20P3S => Acetoacetate + Acetyl-CoA  (cytosol)
   Genes: WP_020333780.1 or WP_020336020.1

Fatty acid elongation
1. B-ketoacyl synthetase (palmitate, n-C16:0), EC 2.3.1.85
   Acetyl-CoA + 20 H+ + 7 Malonyl-CoA + 14 NADPH => 7 CO2 + 8 CoA + 6 H2O + Hexadecanoate (n-C16:0) + 14 NADP+  (cytosol)
   Genes: WP_020333736.1

Channel-type facilitator
1. Potassium transport out via proton antiport
   Potassium [cytosol] + H+ [extracellular space] => H+ [cytosol] + Potassium [extracellular space]
   Genes: WP_020336031.1 or WP_020336032.1 or WP_020336034.1 or WP_020336035.1 or WP_031779262.1

Laminarine Metabolism
1. Laminaribiase
   H2O + Laminaribiose => 2 D-Glucose  (cytosol)
   Genes: WP_020335339.1

Polyprenyl Metabolism
1. 2C-methyl-D-erythritol 2,4 cyclodiphosphate dehydratase
   2-C-methyl-D-erythritol 2,4-cyclodiphosphate + H+ => 1-hydroxy-2-methyl-2-(E)-butenyl 4-diphosphate + H2O  (cytosol)
   Genes: WP_014230940.1

Inositol phosphate metabolism
1. Myo Inositol 1 phosphate synthase, EC 5.5.1.4
   D-Glucose 6-phosphate => 1D-myo-Inositol 1-phosphate  (cytosol)

Inositol Metabolism
1. Methylmalonate-semialdehyde dehydrogenase (malonic semialdehyde), EC 1.2.1.27
   CoA + Malonate semialdehyde + NAD+ => Acetyl-CoA + CO2 + NADH  (cytosol)
   Genes: WP_020336438.1

Mannitol Metabolism
1. Mannitol dehydrogenase (fructose), EC 1.1.1.67
   NAD+ + D-Mannitol => D-Fructose + H+ + NADH  (cytosol)
2. Mannitol dehydrogenase, EC 1.1.1.255
   NAD+ + D-Mannitol <=> H+ + D-Mannose + NADH  (cytosol)

Oxidoreduction of electron transfer metabolites
1. NADH dehydrogenase (ubiquinone-8 & 3.5 protons), EC 1.6.5.3
   4.5 H+ [cytosol] + NADH [cytosol] + Ubiquinone-8 [cytosol] => NAD+ [cytosol] + Ubiquinol-8 [cytosol] + 3.5 H+ [extracellular space]
   Genes: WP_031779262.1
2. Succinyl-coA reductase (NADPH), EC 1.2.1.76
   H+ + NADPH + Succinyl-CoA <=> CoA + NADP+ + Succinic semialdehyde  (cytosol)
   Genes: WP_020335229.1

Other
1. Ammomnium proton dissociation
   H+ + Ammonia <=> Ammonium  (cytosol)
   Genes: none (spontaneous)

Biomass and maintenance functions
1. Nucleoside-triphosphatase (ATP), EC 3.6.4.9
   ATP + H2O => ADP + H+ + Phosphate  (cytosol)
   Genes: WP_020333644.1 or WP_020333909.1 or WP_020336189.1
2. ATP maintenance requirement, EC 3.6.1.15, 3.6.1.3, 3.6.1.5
   ATP + H2O => ADP + H+ + Phosphate  (cytosol)
   Genes: none (spontaneous)

Nitrate Reduction Pathway
1. Nitrite Reductase (hydroxylamine forming)
   5 H+ + Nitrite + 2 Ferredoxin (reduced form 4:2) => H2O + 2 Ferredoxin (oxidized form 4:2) + Hydroxylamine  (cytosol)
   Genes: WP_020334980.1

Arabinogalactan biosynthesis
1. Rhamnosyltransferase (LPS O16 antigen biosynthesis)
   DTDP-L-rhamnose + Undecaprenyl diphospho N-acetyl-glucosamine => DTDP + H+ + Rhamanosyl-N-acetylglucosamyl-undecaprenyl diphosphate  (cytosol)
   Genes: WP_024372771.1

ORN transport
1. Ornithine transport via ABC system, EC 3.6.3.21
   ATP [cytosol] + H2O [cytosol] + Ornithine [extracellular space] => ADP [cytosol] + H+ [cytosol] + Ornithine [cytosol] + Phosphate [cytosol]
   Genes: (WP_014231302.1 and WP_014231304.1) or (WP_020333562.1 and WP_020333576.1)

Phenylalanine metabolism
1. Phenylacetyl-CoA oxygenase/reductase
   H2 + O2 + Phenylacetyl-CoA => 1,2-Dihydroxy-1,2-dihydrophenylacetyl-CoA  (cytosol)
   Genes: WP_020332975.1 or (WP_014230871.1 and WP_014230872.1 and WP_020333418.1 and WP_020335975.1) or (WP_020334268.1 and WP_020334269.1 and WP_020334270.1 and WP_020334272.1) or (WP_020334267.1 and WP_020334268.1 and WP_020334269.1 and WP_020334270.1 and WP_020334272.1)

Homogentisate Pathway
1. L-Phenylalanine,tetrahydrobiopterin:oxygen oxidoreductase (4-hydroxylating) Phenylalanine, tyrosine and tryptophan biosynthesis EC:1.14.16.1
   O2 + L-Phenylalanine + Tetrahydrobiopterin => H2O + L-Tyrosine + 6,7-Dihydrobiopterin  (cytosol)
   Genes: WP_020335273.1

Respiration
1. Polyphosphate kinase
   ATP + Diphosphate => ADP + Inorganic triphosphate  (cytosol)
   Genes: WP_014230914.1 or WP_020333630.1
2. Polyphosphate kinase
   ATP + Phosphate => ADP + Diphosphate  (cytosol)
   Genes: WP_014230914.1 or WP_020333630.1

Vitamin B6 metabolism
1. Pyridoxine oxidase, EC 1.4.3.5
   O2 + Pyridoxine => Hydrogen peroxide + Pyridoxal  (cytosol)
   Genes: WP_020334188.1

Galactose metabolism
1. Raffinose galactohydrolase, EC 3.2.1.22
   H2O + Raffinose => D-Galactose + Sucrose  (cytosol)
   Genes: WP_020335963.1

Raffinose Metabolism
1. Raffinose hydrolyzing enzyme, EC 3.2.1.26
   H2O + Raffinose => D-Fructose + Melibiose  (cytosol)
   Genes: WP_020333034.1

Carbon fixation
1. Ribulose-bisphosphate carboxylase, EC 4.1.1.39
   O2 + D-Ribulose 1,5-bisphosphate => 2-Phosphoglycolate + 3-Phospho-D-glycerate + 2 H+  (cytosol)

Pentose and glucuronate interconversions
1. Ribitol transport in via proton symporter
   H+ [extracellular space] + Ribitol [extracellular space] => H+ [cytosol] + Ribitol [cytosol]
   Genes: WP_020335202.1
2. Ribitol dehydrogenase, EC 1.1.1.56
   NAD+ + Ribitol <=> H+ + NADH + D-Ribulose  (cytosol)
   Genes: WP_020334192.1 or WP_020334473.1

Fructose and mannose metabolism
1. D sorbitol dehydrogenase  D fructose producing, EC 1.1.1.15
   NAD+ + D-Sorbitol => D-Fructose + H+ + NADH  (cytosol)

PEP-dependent transporter
1. D-sorbitol transport via PEP:Pyr PTS
   Phosphoenolpyruvate [cytosol] + D-Sorbitol [extracellular space] => Pyruvate [cytosol] + D-Sorbitol 6-phosphate [cytosol]
   Genes: WP_005382043.1 and WP_020333346.1

Glycogen and sucrose metabolism
1. Sucrose phosphate synthase, EC 2.4.1.14
   D-Fructose 6-phosphate + UDPglucose => H+ + Sucrose 6-phosphate + UDP  (cytosol)
   Genes: WP_020334661.1

Alanine, aspartate and glutamate metabolism
1. Serine-pyruvate aminotransferase, EC 2.6.1.51
   Pyruvate + L-Serine <=> L-Alanine + Hydroxypyruvate  (cytosol)
   Genes: WP_020334524.1

SUCC transport
1. Succinate transport via ABC system
   ATP [cytosol] + H2O [cytosol] + Succinate [extracellular space] => ADP [cytosol] + H+ [cytosol] + Phosphate [cytosol] + Succinate [cytosol]
   Genes: WP_020335193.1

FUM transport
1. Succinate:fumarate antiporter
   Succinate [cytosol] + Fumarate [extracellular space] <=> Fumarate [cytosol] + Succinate [extracellular space]
   Genes: WP_014234181.1 or WP_020334755.1

Cofactor and Prosthetic Group Metabolism
1. Hydrogen peroxide reductase (thioredoxin), EC 1.11.1.16
   Hydrogen peroxide + Reduced thioredoxin => 2 H2O + Oxidized thioredoxin  (cytosol)
   Genes: WP_014235093.1 or (WP_014233348.1 and WP_020333623.1) or (WP_020333623.1 and WP_020334841.1)

Thiamine metabolism
1. Thiaminase, EC 3.5.99.2
   H2O + Thiamin => 4-Amino-5-hydroxymethyl-2-methylpyrimidine + 4-Methyl-5-(2-hydroxyethyl)-thiazole + H+  (cytosol)
   Genes: WP_014233504.1

Tryptophan metabolism
1. Tryptophan transaminase, EC 2.6.1.27
   2-Oxoglutarate + L-Tryptophan <=> L-Glutamate + Indolepyruvate  (cytosol)
   Genes: WP_014230455.1 or WP_020335346.1 or WP_024372629.1 or WP_024372863.1

UREA CYCLE
1. Urease, EC 3.5.1.5
   2 H+ + H2O + Urea => CO2 + 2 Ammonium  (cytosol)
   Genes: WP_014231747.1 or (WP_014231742.1 and WP_020333226.1) or (WP_014231742.1 and WP_014231743.1 and WP_020333226.1) or (WP_014231742.1 and WP_014231747.1 and WP_020333225.1 and WP_020333226.1 and WP_020333227.1 and WP_020333228.1)

Transport, ABC system
1. Urea transport via ABC system (periplasm)
   ATP [cytosol] + H2O [cytosol] + Urea [periplasm] => ADP [cytosol] + H+ [cytosol] + Phosphate [cytosol] + Urea [cytosol]
   Genes: WP_014231736.1 and WP_014231739.1 and WP_014231740.1 and WP_020333223.1 and WP_020333224.1

Nucleotides and nucleic acids
1. Uricase, EC 1.7.3.3
   2 H2O + O2 + Urate => Allantoin + CO2 + Hydrogen peroxide  (cytosol)
   Genes: WP_020334079.1 or (WP_014231714.1 and WP_020334080.1)

Aromatic Compounds Degradation, Toluene Pathway
1. Toluene monooxygenase  pWW0, EC 1.14.13, 1.14.13.
   H+ + NADH + O2 + Toluene => H2O + NAD+ + Benzyl alcohol  (cytosol)
   Genes: WP_020333379.1